# Methane metabolism - Desulfomonile tiedjei
KEGG pathway dti00680
Organism: Desulfomonile tiedjei (Prokaryotes > Bacteria > Thermodesulfobacteriota > Desulfomonile)
The steps and any description are KEGG's general ones. This genome's genes are matched to them by orthology.
Class: Metabolism > Energy metabolism

Methane is metabolized principally by methanotrophs and methanogens in the global carbon cycle. Methanotrophs consume methane as the only source of carbon, while methanogens produce methane as a metabolic byproduct. Methylotrophs, which are microorganisms that can obtain energy for growth by oxidizing one-carbon compounds, such as methanol and methane, are situated between methanotrophs and methanogens. Methanogens can obtain energy for growth by converting a limited number of substrates to methane under anaerobic conditions. Three types of methanogenic pathways are known: CO2 to methane, methanol to methane, and acetate to methane. Methanogens use 2-mercaptoethanesulfonate (CoM; coenzyme M) as the terminal methyl carrier in methanogenesis and have four enzymes for CoM biosynthesis. Coenzyme B-Coenzyme M heterodisulfide reductase (Hdr), requiring for the final reaction steps of methanogenic pathway, is divided into two types: cytoplasmic HdrABC in most methanogens and membrane-bound HdrED in Methanosarcina species. In methanotrophs and methyltrophs methane is oxidized to form formaldehyde, which is at the diverging point for further oxidation to CO2 for energy source and assimilation for biosynthesis. There are three pathways that convert formaldehyde to C2 or C3 compounds: serine pathway, ribulose monophosphate pathway, and xylulose monophosphate pathway. The first two pathways are found in prokaryotes and the third is found in yeast. As a special case of methylotrophs, various amines can be used as carbon sources in trimethylamine metabolism.

Formaldehyde assimilation, serine pathway (module M00346, partly present):
(1) Glycine => L-Serine. 5,10-Methylenetetrahydrofolate + Glycine + H2O <=> Tetrahydrofolate + L-Serine (R00945, EC 2.1.2.1). Catalysed by glycine hydroxymethyltransferase: Desti_1040.
(2) L-Serine => Hydroxypyruvate. L-Serine + Glyoxylate <=> Hydroxypyruvate + Glycine (R00588, EC 2.6.1.45). Catalysed by alanine-glyoxylate transaminase / serine-glyoxylate transaminase / serine-pyruvate transaminase: Desti_1316.
(3) Hydroxypyruvate => D-Glycerate. Reaction R01388. No gene is listed for this step.
(4) D-Glycerate => 2-Phospho-D-glycerate. D-Glycerate + ATP <=> 2-Phospho-D-glycerate + ADP (R08572, EC 2.7.1.165). Catalysed by glycerate 2-kinase: Desti_5526.
(5) 2-Phospho-D-glycerate <=> Phosphoenolpyruvate. 2-Phospho-D-glycerate <=> Phosphoenolpyruvate + H2O (R00658, EC 4.2.1.11). Catalysed by enolase 1/2/3: Desti_2741.
(6) Phosphoenolpyruvate => Oxaloacetate. Reaction R00345. No gene is listed for this step.
(7) Oxaloacetate => (S)-Malate. (S)-Malate + NAD+ <=> Oxaloacetate + NADH + H+ (R00342, EC 1.1.1.37). Catalysed by malate dehydrogenase: Desti_3839.
(8) (S)-Malate => L-Malyl-CoA. Reaction R01256. No gene is listed for this step.
(9) L-Malyl-CoA => Glyoxylate. Reaction R00473. No gene is listed for this step.
(10) Glyoxylate => Glycine. Reaction R00588 (Desti_1316), as in step 2 of module M00346.

Methanogenesis, methanol => methane (module M00356, partly present):
(1) Methanol => 2-(Methylthio)ethanesulfonate. Methanol + Coenzyme M <=> 2-(Methylthio)ethanesulfonate + H2O (R09098, EC 2.1.1.246, 2.1.1.90). Catalysed by methanol---5-hydroxybenzimidazolylcobamide Co-methyltransferase: Desti_2034; [methyl-Co(III) methanol/glycine betaine-specific corrinoid protein]:coenzyme M methyltransferase: Desti_0877, Desti_2036, Desti_3217, Desti_5361; methanol corrinoid protein: Desti_2035.
(2) 2-(Methylthio)ethanesulfonate + Coenzyme B => Methane + Coenzyme M 7-mercaptoheptanoylthreonine-phosphate heterodisulfide. Reaction R04541. No gene is listed for this step.
(3) Coenzyme M 7-mercaptoheptanoylthreonine-phosphate heterodisulfide => Coenzyme B. Coenzyme B + Coenzyme M + 2 Oxidized ferredoxin <=> Coenzyme M 7-mercaptoheptanoylthreonine-phosphate heterodisulfide + 2 Reduced ferredoxin + 2 H+ (R11931, EC 1.8.7.3). Catalysed by heterodisulfide reductase subunit A2: Desti_0010, Desti_0169, Desti_1915, Desti_2492, Desti_4260, Desti_4264, Desti_5031; heterodisulfide reductase subunit B2: Desti_0008, Desti_0172, Desti_4259, Desti_5029; heterodisulfide reductase subunit C2: Desti_0009. Alternatively: Coenzyme M 7-mercaptoheptanoylthreonine-phosphate heterodisulfide + Dihydromethanophenazine <=> Coenzyme B + Coenzyme M + Methanophenazine (R04540, EC 1.8.98.1). Catalysed by heterodisulfide reductase subunit D: Desti_0745, Desti_5348, Desti_5359. Alternatively: Coenzyme B + Coenzyme M + 2 Coenzyme F420 + 2 Reduced ferredoxin + 2 H+ <=> Coenzyme M 7-mercaptoheptanoylthreonine-phosphate heterodisulfide + 2 Reduced coenzyme F420 + 2 Oxidized ferredoxin (R11928, EC 1.8.98.4). Catalysed by heterodisulfide reductase subunit A2: Desti_0010, Desti_0169, Desti_1915, Desti_2492, Desti_4260, Desti_4264, Desti_5031; heterodisulfide reductase subunit B2: Desti_0008, Desti_0172, Desti_4259, Desti_5029; heterodisulfide reductase subunit C2: Desti_0009. Alternatively: Coenzyme B + Coenzyme M + 2 Reduced ferredoxin + 2 H+ <=> Coenzyme M 7-mercaptoheptanoylthreonine-phosphate heterodisulfide + 2 Oxidized ferredoxin + 2 Hydrogen (R11943, EC 1.8.98.5). Catalysed by heterodisulfide reductase subunit A2: Desti_0010, Desti_0169, Desti_1915, Desti_2492, Desti_4260, Desti_4264, Desti_5031; heterodisulfide reductase subunit B2: Desti_0008, Desti_0172, Desti_4259, Desti_5029; heterodisulfide reductase subunit C2: Desti_0009. Alternatively: Coenzyme B + Coenzyme M + 2 Reduced ferredoxin + 2 CO2 + 2 H+ <=> Coenzyme M 7-mercaptoheptanoylthreonine-phosphate heterodisulfide + 2 Oxidized ferredoxin + 2 Formate (R11944, EC 1.8.98.6). Catalysed by formate dehydrogenase (coenzyme F420) beta subunit: Desti_4266; heterodisulfide reductase subunit A2: Desti_0010, Desti_0169, Desti_1915, Desti_2492, Desti_4260, Desti_4264, Desti_5031; heterodisulfide reductase subunit B2: Desti_0008, Desti_0172, Desti_4259, Desti_5029; heterodisulfide reductase subunit C2: Desti_0009.

Formaldehyde assimilation, ribulose monophosphate pathway (module M00345, partly present):
(1) D-Ribulose 5-phosphate + Formaldehyde => D-arabino-Hex-3-ulose 6-phosphate. Reaction R05338. No gene is listed for this step.
(2) D-arabino-Hex-3-ulose 6-phosphate => D-Fructose 6-phosphate. Reaction R05339. No gene is listed for this step.
(3) D-Fructose 6-phosphate => D-Fructose 1,6-bisphosphate. ATP + D-Fructose 6-phosphate <=> ADP + D-Fructose 1,6-bisphosphate (R00756, EC 2.7.1.11). Catalysed by 6-phosphofructokinase 1: Desti_1210; ATP-dependent phosphofructokinase / diphosphate-dependent phosphofructokinase: Desti_2703.
(4) D-Fructose 1,6-bisphosphate <=> D-Glyceraldehyde 3-phosphate. D-Fructose 1,6-bisphosphate <=> Glycerone phosphate + D-Glyceraldehyde 3-phosphate (R01068, EC 4.1.2.13). Catalysed by fructose-bisphosphate aldolase, class II: Desti_3738.

Further reactions:
CO2 => Formylmethanofuran. Formylmethanofuran + 2 Oxidized ferredoxin + H2O <=> Methanofuran + 2 Reduced ferredoxin + CO2 + 2 H+ (R03015, EC 1.2.7.12). Catalysed by formylmethanofuran dehydrogenase subunit E: Desti_2211.
5-Methyl-5,6,7,8-tetrahydromethanopterin + Coenzyme M <=> 2-(Methylthio)ethanesulfonate. 5-Methyl-5,6,7,8-tetrahydromethanopterin + Coenzyme M + 2 Sodium cation(side 1) <=> 5,6,7,8-Tetrahydromethanopterin + 2-(Methylthio)ethanesulfonate + 2 Sodium cation(side 2) (R04347, EC 7.2.1.4). Catalysed by tetrahydromethanopterin S-methyltransferase subunit H: Desti_0878, Desti_5438, Desti_5449.
Acetyl-CoA => 5-Methyl-5,6,7,8-tetrahydromethanopterin. Acetyl-CoA + 5,6,7,8-Tetrahydromethanopterin <=> CoA + 5-Methyl-5,6,7,8-tetrahydromethanopterin + CO (R09096). Catalysed by acetyl-CoA decarbonylase/synthase, CODH/ACS complex subunit delta: Desti_5164; acetyl-CoA decarbonylase/synthase, CODH/ACS complex subunit gamma: Desti_0230.
(2R)-3-Sulfolactate => 3-Sulfopyruvate. (2R)-3-Sulfolactate + NAD+ <=> 3-Sulfopyruvate + NADH + H+ (R07136, EC 1.1.1.37). Catalysed by malate dehydrogenase: Desti_3839.
CO2 <=> CO. CO + H2O + 2 Oxidized ferredoxin <=> CO2 + 2 Reduced ferredoxin + 2 H+ (R07157, EC 1.2.7.4). Catalysed by anaerobic carbon-monoxide dehydrogenase catalytic subunit: Desti_0232.
CO => Acetyl-CoA. Acetyl-CoA + Tetrahydrosarcinapterin <=> CoA + 5-Methyl-H4SPT + CO (R10219). Catalysed by acetyl-CoA decarbonylase/synthase, CODH/ACS complex subunit delta: Desti_5164; acetyl-CoA decarbonylase/synthase, CODH/ACS complex subunit gamma: Desti_0230.
L-Serine => 5,10-Methylenetetrahydromethanopterin. L-Serine + 5,6,7,8-Tetrahydromethanopterin <=> 5,10-Methylenetetrahydromethanopterin + Glycine + H2O (R09099, EC 2.1.2.1). Catalysed by glycine hydroxymethyltransferase: Desti_1040.
CO2 => Formate. Formate + NADP+ <=> CO2 + NADPH + H+ (R00134, EC 1.17.1.10). Catalysed by formate dehydrogenase (NADP+) alpha subunit: Desti_2931; formate dehydrogenase (NADP+) beta subunit: Desti_0863, Desti_2930.
Formate => CO2. Formate + NAD+ <=> H+ + CO2 + NADH (R00519, EC 1.17.1.9). Catalysed by formate dehydrogenase major subunit: Desti_1805, Desti_2315; formate dehydrogenase iron-sulfur subunit: Desti_1804, Desti_2314, Desti_5329.
Formate => CO2. Formate + Coenzyme F420 <=> CO2 + Reduced coenzyme F420 (R10797, EC 1.17.98.3). Catalysed by formate dehydrogenase (coenzyme F420) beta subunit: Desti_4266.
Formylmethanofuran => Formate. Formylmethanofuran + H2O <=> Formate + Methanofuran (R08060, EC 1.2.7.12). Catalysed by formylmethanofuran dehydrogenase subunit E: Desti_2211.
Links Coenzyme M + 5-Methyl-H4SPT and 2-(Methylthio)ethanesulfonate + Tetrahydrosarcinapterin. 5-Methyl-H4SPT + Coenzyme M + 2 Sodium cation(side 1) <=> Tetrahydrosarcinapterin + 2-(Methylthio)ethanesulfonate + 2 Sodium cation(side 2) (R12291, EC 7.2.1.4). Catalysed by tetrahydromethanopterin S-methyltransferase subunit H: Desti_0878, Desti_5438, Desti_5449.
Coenzyme F420 => Reduced coenzyme F420. Coenzyme F420 + Hydrogen <=> Reduced coenzyme F420 (R03025, EC 1.12.98.1). Catalysed by coenzyme F420 hydrogenase subunit beta: Desti_1358.

Compounds on the reference map, across all species:
CO2; Pyruvate; Acetyl-CoA; Acetate; Oxaloacetate; Glycine; Glyoxylate; Formate; L-Serine; Formaldehyde; Phosphoenolpyruvate; L-Tyrosine; D-Fructose 6-phosphate; Tetrahydrofolate; Glycerone phosphate; D-Glyceraldehyde 3-phosphate; Methanol; 5,10-Methylenetetrahydrofolate; (S)-Malate; Hydroxypyruvate; Glycerone; 3-Phospho-D-glycerate; D-Ribulose 5-phosphate; Methylamine; Acetyl phosphate; D-Xylulose 5-phosphate; CO; D-Glycerate; 2-Oxoadipate; D-Fructose 1,6-bisphosphate; Tyramine; Dimethylamine; Trimethylamine; Sulfoacetaldehyde; 2-Phospho-D-glycerate; Methanofuran; Coenzyme F420; Formylmethanofuran; O-Phospho-L-serine; S-Formylglutathione; N-Methyl-L-glutamate; Reduced coenzyme F420; Trimethylamine N-oxide; 5,6,7,8-Tetrahydromethanopterin; 5-Formyl-5,6,7,8-tetrahydromethanopterin; Methane; 3-Phosphonooxypyruvate; Coenzyme M; 2-(Methylthio)ethanesulfonate; 5,10-Methenyltetrahydromethanopterin; L-Malyl-CoA; 5,10-Methylenetetrahydromethanopterin; 5-Methyl-5,6,7,8-tetrahydromethanopterin; Coenzyme B; 5-Amino-6-(1-D-ribitylamino)uracil; Coenzyme M 7-mercaptoheptanoylthreonine-phosphate heterodisulfide; 3-Sulfopyruvate; D-arabino-Hex-3-ulose 6-phosphate; (2R)-O-Phospho-3-sulfolactate; (2R)-3-Sulfolactate; S-(Hydroxymethyl)glutathione; (R)-(Homo)2-citrate; 2-Oxopimelate; 2-Oxosuberate; 7-Oxoheptanoic acid; 7-Mercaptoheptanoic acid; 7-Mercaptoheptanoylthreonine; (-)-threo-Iso(homo)2-citrate; (R)-(Homo)3-citrate; (-)-threo-Iso(homo)3-citrate; 5-Methyl-H4SPT; Tetrahydrosarcinapterin; Coenzyme F420-3; Coenzyme F420-1; Coenzyme F420-0; 7,8-Didemethyl-8-hydroxy-5-deazariboflavin; (2S)-Lactyl-2-diphospho-5'-guanosine; (2S)-2-Phospholactate; cis-(Homo)2-aconitate; cis-(Homo)3-aconitate; gamma-Glutamyltyramine; (5-Formylfuran-3-yl)methyl phosphate; [5-(Aminomethyl)furan-3-yl]methyl phosphate; [5-(Aminomethyl)furan-3-yl]methyl diphosphate; (4-{4-[2-(gamma-L-Glutamylamino)ethyl]phenoxymethyl}furan-2-yl)methanamine; 5-Amino-5-(4-hydroxybenzyl)-6-(D-ribitylimino)-5,6-dihydrouracil; Dehydro coenzyme F420-0; Enolpyruvoyl-2-diphospho-5'-guanosine

Related pathways:
Glycolysis / Gluconeogenesis; Pentose phosphate pathway; Glycine, serine and threonine metabolism; Lysine biosynthesis; Glyoxylate and dicarboxylate metabolism; Riboflavin metabolism; Folate biosynthesis; Nitrogen metabolism; Sulfur metabolism
